Organism: Spirodela polyrhiza
Source: MapMan bin assignment (MapMan store resource 545)

Apocytochrome component PetA (2):
yp_004769643.1, spipo0g0109700

Apocytochrome b component PetB (1):
yp_004769658.1

Rieske iron-sulfur component PetC (1):
spipo0g0066500

Component PetD/IV (2):
spipo0g0145200, yp_004769659.1

Component PetG/V (2):
spipo0g0109900, yp_004769649.1

Component PetL/VI (2):
spipo0g0109800, yp_004769648.1

Component PetM/VII (2):
spipo2g0118900, spipo3g0112500

Component PetN (2):
spipo0g0140500 yp_004769623.1

Assembly (10):
spipo11g0017200, spipo1g0097200, spipo2g0114300, spipo3g0020000, spipo5g0064300, spipo6g0034200, spipo6g0035100, spipo7g0050900, spipo9g0027600, yp_004769678.1

MapMan bin: Photosynthesis > photophosphorylation > cytochrome b6/f complex
Identifier: 1.1.2
Parent bin: Photosynthesis > photophosphorylation
Child terms with annotated genes: Photosynthesis > photophosphorylation > cytochrome b6/f complex > apocytochrome f component PetA (2); Photosynthesis > photophosphorylation > cytochrome b6/f complex > apocytochrome b component PetB (1); Photosynthesis > photophosphorylation > cytochrome b6/f complex > Rieske iron-sulfur component PetC (1); Photosynthesis > photophosphorylation > cytochrome b6/f complex > component PetD/IV (2); Photosynthesis > photophosphorylation > cytochrome b6/f complex > component PetG/V (2); Photosynthesis > photophosphorylation > cytochrome b6/f complex > component PetL/VI (2); Photosynthesis > photophosphorylation > cytochrome b6/f complex > component PetM/VII (2); Photosynthesis > photophosphorylation > cytochrome b6/f complex > component PetN (2); Photosynthesis > photophosphorylation > cytochrome b6/f complex > assembly (10)
